EMBL GEMs Acinetobacter parvus DSM 16617 CIP 108168: 4 hydroxyphenylacetate catabolism
Organism: Acinetobacter parvus DSM 16617 CIP 108168
6 reactions and 2 genes.
The model file names no subsystems; reactions are grouped by the subsystem or pathway that their identifiers have in BiGG, VMH, KEGG or MetaCyc, so a group may be only a fragment of its pathway.

reaction | equation | compartment | EC | gene rule | PMID
HPA3MO: 4 hydroxyphenylacetate 3 monooxygenase nadh | H+ + NADH + O2 + 4-Hydroxyphenylacetate → H2O + NAD+ + 3-4-Dihydroxyphenylacetate | cytosol | 1.14.14.9 | thiM | -
DHPDO: 3 4 dihydroxyphenylacetate 2 3 dioxygenase | O2 + 3-4-Dihydroxyphenylacetate → H+ + 2-Hydroxy-5-carboxymethylmuconate-Semialdehyde | cytosol | 1.13.11.15 | - | -
CMCMSAD: 4 carboxy 2 hydroxymuconate 6 semialdehyde dehydrogenase | H2O + NAD+ + 2-Hydroxy-5-carboxymethylmuconate-Semialdehyde → 2 H+ + NADH + 5-Carboxymethyl-2-hydroxymuconate | cytosol | 1.2.1.60 | - | -
OPTCCL: 5 carboxy 2 oxohept 3 enedioate decarboxylation | H+ + 5-Carboxy-2-oxohept-3-enedioate → CO2 + 2-Hydroxyhepta-2-4-dienedioate | cytosol | - | ACFPRF_RS05080 | -
2HH24DDH: 2hh24dd hydratase | H2O + 2-Hydroxyhepta-2-4-dienedioate → 4-Hydroxy-2-ketopimelate | cytosol | - | - | -
4H2KPILY: 4h2kpi Lyase | 4-Hydroxy-2-ketopimelate → Pyruvate + Succinic semialdehyde | cytosol | 4.1.2.52 | - | -

Genes: thiM, ACFPRF_RS05080